# Purine metabolism - Streptomyces albireticuli
KEGG pathway salj00230
Organism: Streptomyces albireticuli (Prokaryotes > Bacteria > Actinomycetota > Streptomyces)
The steps and any description are KEGG's general ones. This genome's genes are matched to them by orthology.
Class: Metabolism > Nucleotide metabolism

## De novo purine biosynthesis, PRPP + glutamine => IMP (module M00048, complete in this genome)
1. 5-Phospho-alpha-D-ribose 1-diphosphate + L-Glutamine => 5-Phosphoribosylamine. 5-Phosphoribosylamine + Diphosphate + L-Glutamate <=> L-Glutamine + 5-Phospho-alpha-D-ribose 1-diphosphate + H2O (R01072, EC 2.4.2.14). Catalysed by amidophosphoribosyltransferase: purF (SMD11_3643).
2. 5-Phosphoribosylamine => 5'-Phosphoribosylglycinamide. ATP + 5-Phosphoribosylamine + Glycine <=> ADP + Orthophosphate + 5'-Phosphoribosylglycinamide (R04144, EC 6.3.4.13). Catalysed by phosphoribosylamine---glycine ligase: purD (SMD11_3624).
3. 5'-Phosphoribosylglycinamide => 5'-Phosphoribosyl-N-formylglycinamide. 10-Formyltetrahydrofolate + 5'-Phosphoribosylglycinamide <=> Tetrahydrofolate + 5'-Phosphoribosyl-N-formylglycinamide (R04325, EC 2.1.2.2). Catalysed by phosphoribosylglycinamide formyltransferase 1: purN (SMD11_2695).
4. 5'-Phosphoribosyl-N-formylglycinamide => 2-(Formamido)-N1-(5'-phosphoribosyl)acetamidine. ATP + 5'-Phosphoribosyl-N-formylglycinamide + L-Glutamine + H2O <=> ADP + Orthophosphate + 2-(Formamido)-N1-(5'-phosphoribosyl)acetamidine + L-Glutamate (R04463, EC 6.3.5.3). Catalysed by phosphoribosylformylglycinamidine synthase subunit PurS: purL (SMD11_3639); phosphoribosylformylglycinamidine synthase subunit PurQ / glutaminase: purL (SMD11_3640); phosphoribosylformylglycinamidine synthase subunit PurL: purL (SMD11_3641).
5. 2-(Formamido)-N1-(5'-phosphoribosyl)acetamidine => Aminoimidazole ribotide. ATP + 2-(Formamido)-N1-(5'-phosphoribosyl)acetamidine <=> ADP + Orthophosphate + Aminoimidazole ribotide (R04208, EC 6.3.3.1). Catalysed by phosphoribosylformylglycinamidine cyclo-ligase: purM (SMD11_3644).
6. Aminoimidazole ribotide => 5-Carboxyamino-1-(5-phospho-D-ribosyl)imidazole. ATP + Aminoimidazole ribotide + HCO3- <=> ADP + Orthophosphate + 5-Carboxyamino-1-(5-phospho-D-ribosyl)imidazole (R07404, EC 6.3.4.18). Catalysed by 5-(carboxyamino)imidazole ribonucleotide synthase: purK (SMD11_4170).
7. 5-Carboxyamino-1-(5-phospho-D-ribosyl)imidazole <=> 1-(5-Phospho-D-ribosyl)-5-amino-4-imidazolecarboxylate (R07405, EC 5.4.99.18). Catalysed by 5-(carboxyamino)imidazole ribonucleotide mutase: purE (SMD11_4171).
8. 1-(5-Phospho-D-ribosyl)-5-amino-4-imidazolecarboxylate <=> 1-(5'-Phosphoribosyl)-5-amino-4-(N-succinocarboxamide)-imidazole. ATP + 1-(5-Phospho-D-ribosyl)-5-amino-4-imidazolecarboxylate + L-Aspartate <=> ADP + Orthophosphate + 1-(5'-Phosphoribosyl)-5-amino-4-(N-succinocarboxamide)-imidazole (R04591, EC 6.3.2.6). Catalysed by phosphoribosylaminoimidazole-succinocarboxamide synthase: purC (SMD11_3627).
9. 1-(5'-Phosphoribosyl)-5-amino-4-(N-succinocarboxamide)-imidazole <=> 1-(5'-Phosphoribosyl)-5-amino-4-imidazolecarboxamide. 1-(5'-Phosphoribosyl)-5-amino-4-(N-succinocarboxamide)-imidazole <=> Fumarate + 1-(5'-Phosphoribosyl)-5-amino-4-imidazolecarboxamide (R04559, EC 4.3.2.2). Catalysed by adenylosuccinate lyase: purB (SMD11_5826), purB (SMD11_6616).
10. 1-(5'-Phosphoribosyl)-5-amino-4-imidazolecarboxamide => 1-(5'-Phosphoribosyl)-5-formamido-4-imidazolecarboxamide. 10-Formyltetrahydrofolate + 1-(5'-Phosphoribosyl)-5-amino-4-imidazolecarboxamide <=> Tetrahydrofolate + 1-(5'-Phosphoribosyl)-5-formamido-4-imidazolecarboxamide (R04560, EC 2.1.2.3). Catalysed by phosphoribosylaminoimidazolecarboxamide formyltransferase / IMP cyclohydrolase: purH (SMD11_2694).
11. 1-(5'-Phosphoribosyl)-5-formamido-4-imidazolecarboxamide <=> IMP. IMP + H2O <=> 1-(5'-Phosphoribosyl)-5-formamido-4-imidazolecarboxamide (R01127, EC 3.5.4.10). Catalysed by phosphoribosylaminoimidazolecarboxamide formyltransferase / IMP cyclohydrolase: purH.

## Purine degradation, xanthine => urea (module M00546, complete in this genome)
1. Xanthine => Urate. Xanthine + NAD+ + H2O <=> Urate + NADH + H+ (R02103, EC 1.17.1.4). Catalysed by xanthine dehydrogenase YagR molybdenum-binding subunit: yagR (SMD11_5983), yagR (SMD11_6774); xanthine dehydrogenase YagS FAD-binding subunit: yagS (SMD11_5984), yagS (SMD11_6775); xanthine dehydrogenase YagT iron-sulfur-binding subunit: SMD11_5985, yagT (SMD11_6776).
2. Urate => 5-Hydroxyisourate. Urate + Oxygen + H2O <=> 5-Hydroxyisourate + Hydrogen peroxide (R02106, EC 1.7.3.3). Catalysed by urate oxidase: SMD11_1431.
3. 5-Hydroxyisourate => 5-Hydroxy-2-oxo-4-ureido-2,5-dihydro-1H-imidazole-5-carboxylate. 5-Hydroxyisourate + H2O <=> 5-Hydroxy-2-oxo-4-ureido-2,5-dihydro-1H-imidazole-5-carboxylate (R06601, EC 3.5.2.17). Catalysed by 5-hydroxyisourate hydrolase: uraH (SMD11_1432).
4. 5-Hydroxy-2-oxo-4-ureido-2,5-dihydro-1H-imidazole-5-carboxylate => (S)-Allantoin. 5-Hydroxy-2-oxo-4-ureido-2,5-dihydro-1H-imidazole-5-carboxylate <=> (S)-Allantoin + CO2 (R06604, EC 4.1.1.97). Catalysed by 2-oxo-4-hydroxy-4-carboxy-5-ureidoimidazoline decarboxylase: hpxQ (SMD11_1433), SMD11_2660.
5. (S)-Allantoin <=> Allantoate. (S)-Allantoin + H2O <=> Allantoate (R02425, EC 3.5.2.5). Catalysed by allantoinase: allB (SMD11_1423).
6. Allantoate <=> Urea. Allantoate + H2O <=> (S)-Ureidoglycolate + Urea (R02422, EC 3.5.3.4). Catalysed by allantoicase: alc (SMD11_1422).

## Adenine ribonucleotide degradation, AMP => Urate (module M00958, complete in this genome)
1. AMP => IMP. Reaction R00181. No gene is listed for this step.
2. IMP => Inosine. IMP + H2O <=> Inosine + Orthophosphate (R01126, EC 3.1.3.5). Catalysed by 5'-nucleotidase: SMD11_2909; 5'-nucleotidase: nagD (SMD11_4353).
3. From the substrate of step 1: AMP => Adenosine. AMP + H2O <=> Adenosine + Orthophosphate (R00183, EC 3.1.3.5). Catalysed by 5'-nucleotidase: SMD11_2909; 5'-nucleotidase: nagD.
4. Adenosine => Inosine. Adenosine + H2O <=> Inosine + Ammonia (R01560, EC 3.5.4.4). Catalysed by adenosine deaminase: SMD11_2597, SMD11_3814; purine-nucleoside/S-methyl-5'-thioadenosine phosphorylase / adenosine deaminase: yfiH (SMD11_4973).
5. Inosine <=> Hypoxanthine. Inosine + Orthophosphate <=> Hypoxanthine + alpha-D-Ribose 1-phosphate (R01863, EC 2.4.2.1). Catalysed by purine-nucleoside phosphorylase: punA (SMD11_2582); purine-nucleoside/S-methyl-5'-thioadenosine phosphorylase / adenosine deaminase: yfiH.
6. Hypoxanthine => Xanthine. Hypoxanthine + NAD+ + H2O <=> Xanthine + NADH + H+ (R01768, EC 1.17.1.4). Catalysed by xanthine dehydrogenase YagR molybdenum-binding subunit: yagR; xanthine dehydrogenase YagS FAD-binding subunit: yagS; xanthine dehydrogenase YagT iron-sulfur-binding subunit: SMD11_5985, yagT.
7. Xanthine => Urate. Reaction R02103 (yagR, yagS, SMD11_5985, yagT), as in step 1 of module M00546.

## Guanine ribonucleotide biosynthesis, IMP => GDP,GTP (module M00050, complete in this genome)
1. IMP => Xanthosine 5'-phosphate. IMP + NAD+ + H2O <=> Xanthosine 5'-phosphate + NADH + H+ (R01130, EC 1.1.1.205). Catalysed by IMP dehydrogenase: guaB (SMD11_3905), guaB (SMD11_3906).
2. Xanthosine 5'-phosphate => GMP. ATP + Xanthosine 5'-phosphate + Ammonia <=> AMP + Diphosphate + GMP (R01230, EC 6.3.5.2). Catalysed by GMP synthase (glutamine-hydrolysing): guaA (SMD11_2721). Alternatively: ATP + Xanthosine 5'-phosphate + L-Glutamine + H2O <=> AMP + Diphosphate + GMP + L-Glutamate (R01231, EC 6.3.5.2). Catalysed by GMP synthase (glutamine-hydrolysing): guaA.
3. GMP <=> GDP. ATP + GMP <=> ADP + GDP (R00332, EC 2.7.4.8). Catalysed by guanylate kinase: SMD11_5555.
4. GDP <=> GTP. ATP + GDP <=> ADP + GTP (R00330, EC 2.7.4.6). Catalysed by nucleoside-diphosphate kinase: SMD11_4533.

## Adenine ribonucleotide biosynthesis, IMP => ADP,ATP (module M00049, complete in this genome)
1. IMP => N6-(1,2-Dicarboxyethyl)-AMP. GTP + IMP + L-Aspartate <=> GDP + Orthophosphate + N6-(1,2-Dicarboxyethyl)-AMP (R01135, EC 6.3.4.4). Catalysed by adenylosuccinate synthase: SMD11_3615.
2. N6-(1,2-Dicarboxyethyl)-AMP => AMP. N6-(1,2-Dicarboxyethyl)-AMP <=> Fumarate + AMP (R01083, EC 4.3.2.2). Catalysed by adenylosuccinate lyase: purB.
3. AMP <=> ADP. ATP + AMP <=> 2 ADP (R00127, EC 2.7.4.3). Catalysed by adenylate kinase: SMD11_3852.
4. ADP <=> ATP. ATP + NDP <=> ADP + Nucleoside triphosphate (R00331, EC 2.7.4.6). Catalysed by nucleoside-diphosphate kinase: SMD11_4533.

## Deoxyribonucleotide biosynthesis, ADP/GDP/CDP/UDP => dATP/dGTP/dCTP/dUTP (module M00053, complete in this genome)
1. ADP => dADP. dADP + Thioredoxin disulfide + H2O <=> Thioredoxin + ADP (R02017, EC 1.17.4.1). Catalysed by ribonucleoside-diphosphate reductase alpha chain: SMD11_1807, SMD11_2315; ribonucleoside-diphosphate reductase beta chain: SMD11_2316.
2. dADP <=> dATP. ATP + dADP <=> ADP + dATP (R01137, EC 2.7.4.6). Catalysed by nucleoside-diphosphate kinase: SMD11_4533.
3. New starting compound: GDP => dGDP. dGDP + Thioredoxin disulfide + H2O <=> GDP + Thioredoxin (R02019, EC 1.17.4.1). Catalysed by ribonucleoside-diphosphate reductase alpha chain: SMD11_1807, SMD11_2315; ribonucleoside-diphosphate reductase beta chain: SMD11_2316.
4. dGDP <=> dGTP. ATP + dGDP <=> ADP + dGTP (R01857, EC 2.7.4.6). Catalysed by nucleoside-diphosphate kinase: SMD11_4533.
5. New starting compound: CDP => dCDP. dCDP + Thioredoxin disulfide + H2O <=> Thioredoxin + CDP (R02024, EC 1.17.4.1). Catalysed by ribonucleoside-diphosphate reductase alpha chain: SMD11_1807, SMD11_2315; ribonucleoside-diphosphate reductase beta chain: SMD11_2316.
6. dCDP => dCTP. ATP + dCDP <=> ADP + dCTP (R02326, EC 2.7.4.6). Catalysed by nucleoside-diphosphate kinase: SMD11_4533.
7. New starting compound: UDP => dUDP. dUDP + Thioredoxin disulfide + H2O <=> Thioredoxin + UDP (R02018, EC 1.17.4.1). Catalysed by ribonucleoside-diphosphate reductase alpha chain: SMD11_1807, SMD11_2315; ribonucleoside-diphosphate reductase beta chain: SMD11_2316.
8. dUDP => dUTP. ATP + dUDP <=> ADP + dUTP (R02331, EC 2.7.4.6). Catalysed by nucleoside-diphosphate kinase: SMD11_4533.

## Guanine ribonucleotide degradation, GMP => Urate (module M00959, partly present)
1. GMP => Guanosine. GMP + H2O <=> Guanosine + Orthophosphate (R01227, EC 3.1.3.5). Catalysed by 5'-nucleotidase: SMD11_2909; 5'-nucleotidase: nagD.
2. Guanosine <=> Guanine. Guanosine + Orthophosphate <=> Guanine + alpha-D-Ribose 1-phosphate (R02147, EC 2.4.2.1). Catalysed by purine-nucleoside phosphorylase: punA; purine-nucleoside/S-methyl-5'-thioadenosine phosphorylase / adenosine deaminase: yfiH.
3. Guanine => Xanthine. Reaction R01676. No gene is listed for this step.
4. Xanthine => Urate. Reaction R02103 (yagR, yagS, SMD11_5985, yagT), as in step 1 of module M00546.

## Further reactions
* D-Ribose 5-phosphate => 5-Phospho-alpha-D-ribose 1-diphosphate. ATP + D-Ribose 5-phosphate <=> AMP + 5-Phospho-alpha-D-ribose 1-diphosphate (R01049, EC 2.7.6.1). Catalysed by ribose-phosphate pyrophosphokinase: SMD11_4088.
* 1-(5'-Phosphoribosyl)-5-amino-4-imidazolecarboxamide <=> 5-Amino-4-imidazolecarboxyamide. 1-(5'-Phosphoribosyl)-5-amino-4-imidazolecarboxamide + Diphosphate <=> 5-Amino-4-imidazolecarboxyamide + 5-Phospho-alpha-D-ribose 1-diphosphate (R04378, EC 2.4.2.7). Catalysed by adenine phosphoribosyltransferase: SMD11_5520.
* Hypoxanthine => IMP. IMP + Diphosphate <=> Hypoxanthine + 5-Phospho-alpha-D-ribose 1-diphosphate (R01132, EC 2.4.2.8). Catalysed by hypoxanthine phosphoribosyltransferase: hprT (SMD11_3047).
* Adenine <=> Deoxyadenosine. Deoxyadenosine + Orthophosphate <=> Adenine + 2-Deoxy-D-ribose 1-phosphate (R02557, EC 2.4.2.1). Catalysed by purine-nucleoside phosphorylase: punA.
* dAMP <=> dADP. ATP + dAMP <=> ADP + dADP (R01547, EC 2.7.4.3). Catalysed by adenylate kinase: SMD11_3852.
* dAMP <=> Deoxyadenosine. dAMP + H2O <=> Deoxyadenosine + Orthophosphate (R02088, EC 3.1.3.5). Catalysed by 5'-nucleotidase: SMD11_2909; 5'-nucleotidase: nagD.
* Deoxyadenosine => Deoxyinosine. Deoxyadenosine + H2O <=> Deoxyinosine + Ammonia (R02556, EC 3.5.4.4). Catalysed by adenosine deaminase: SMD11_2597, SMD11_3814.
* Deoxyinosine <=> Hypoxanthine. Deoxyinosine + Orthophosphate <=> Hypoxanthine + 2-Deoxy-D-ribose 1-phosphate (R02748, EC 2.4.2.1). Catalysed by purine-nucleoside phosphorylase: punA.
* AMP <=> Adenine. AMP + Diphosphate <=> Adenine + 5-Phospho-alpha-D-ribose 1-diphosphate (R00190, EC 2.4.2.7). Catalysed by adenine phosphoribosyltransferase: SMD11_5520.
* Adenosine <=> AMP. ATP + Adenosine <=> ADP + AMP (R00185, EC 2.7.1.20). Catalysed by adenosine kinase: SMD11_4902.
* Adenosine <=> Adenine. Adenosine + Orthophosphate <=> Adenine + alpha-D-Ribose 1-phosphate (R01561, EC 2.4.2.1). Catalysed by purine-nucleoside phosphorylase: punA; purine-nucleoside/S-methyl-5'-thioadenosine phosphorylase / adenosine deaminase: yfiH.
* Xanthine => Xanthosine 5'-phosphate. Xanthosine 5'-phosphate + Diphosphate <=> Xanthine + 5-Phospho-alpha-D-ribose 1-diphosphate (R02142, EC 2.4.2.8). Catalysed by hypoxanthine phosphoribosyltransferase: hprT.
* Xanthosine 5'-phosphate => Xanthosine. Xanthosine 5'-phosphate + H2O <=> Xanthosine + Orthophosphate (R02719, EC 3.1.3.5). Catalysed by 5'-nucleotidase: SMD11_2909; 5'-nucleotidase: nagD.
* Xanthosine <=> Xanthine. Xanthosine + Orthophosphate <=> Xanthine + alpha-D-Ribose 1-phosphate (R02297, EC 2.4.2.1). Catalysed by purine-nucleoside phosphorylase: punA.
* Urea => HCO3- + Ammonia. Urea + 2 H2O <=> HCO3- + 2 Ammonia (R13420, EC 3.5.1.5). Catalysed by urease subunit alpha: ureC (SMD11_5842); urease subunit beta: ureB (SMD11_5841); urease subunit gamma: ureA (SMD11_5840).
* ADP => P1,P4-Bis(5'-adenosyl)tetraphosphate. ADP + ATP <=> Orthophosphate + P1,P4-Bis(5'-adenosyl)tetraphosphate (R00126, EC 2.7.7.53). Catalysed by ATP adenylyltransferase: SMD11_5501.
* ATP => 3',5'-Cyclic AMP. ATP <=> 3',5'-Cyclic AMP + Diphosphate (R00089, EC 4.6.1.1). Catalysed by adenylate cyclase: SMD11_2564; adenylate cyclase, class 2: SMD11_2605.
* GMP => IMP. IMP + Ammonia + NADP+ <=> GMP + NADPH + H+ (R01134, EC 1.7.1.7). Catalysed by GMP reductase: guaB (SMD11_5565).
* Guanine => GMP. GMP + Diphosphate <=> Guanine + 5-Phospho-alpha-D-ribose 1-diphosphate (R01229, EC 2.4.2.8). Catalysed by hypoxanthine phosphoribosyltransferase: hprT.
* dGTP => dGMP. dGTP + H2O <=> dGMP + Diphosphate (R01855, EC 3.6.1.-). Catalysed by XTP/dITP diphosphohydrolase: rdgB (SMD11_4306).
* dGMP <=> Deoxyguanosine. dGMP + H2O <=> Deoxyguanosine + Orthophosphate (R01968, EC 3.1.3.5). Catalysed by 5'-nucleotidase: SMD11_2909; 5'-nucleotidase: nagD.
* dGMP <=> dGDP. ATP + dGMP <=> ADP + dGDP (R02090, EC 2.7.4.8). Catalysed by guanylate kinase: SMD11_5555.
* N6-Succino-2-amino-2'-deoxyadenylate => dZMP. N6-Succino-2-amino-2'-deoxyadenylate <=> dZMP + Fumarate (R12851, EC 4.3.2.2). Catalysed by adenylosuccinate lyase: purB.
* dZMP => dZDP. dZMP + ATP <=> dZDP + ADP (R12852, EC 2.7.4.8). Catalysed by guanylate kinase: SMD11_5555.
* dZDP => dZTP. dZDP + ATP <=> dZTP + ADP (R12853, EC 2.7.4.6). Catalysed by nucleoside-diphosphate kinase: SMD11_4533.
* Deoxyguanosine <=> Guanine. Deoxyguanosine + Orthophosphate <=> Guanine + 2-Deoxy-D-ribose 1-phosphate (R01969, EC 2.4.2.1). Catalysed by purine-nucleoside phosphorylase: punA.
* dGTP => Deoxyguanosine. dGTP + H2O <=> Deoxyguanosine + Triphosphate (R01856, EC 3.1.5.1). Catalysed by dGTPase: dgt (SMD11_4666).
* GTP => Guanosine 3'-diphosphate 5'-triphosphate. ATP + GTP <=> AMP + Guanosine 3'-diphosphate 5'-triphosphate (R00429, EC 2.7.6.5). Catalysed by GTP diphosphokinase / guanosine-3',5'-bis(diphosphate) 3'-diphosphatase: relA (SMD11_1817), relA (SMD11_5521).
* Guanosine 3'-diphosphate 5'-triphosphate <=> Guanosine 3',5'-bis(diphosphate). Guanosine 3'-diphosphate 5'-triphosphate + H2O <=> Guanosine 3',5'-bis(diphosphate) + Orthophosphate (R03409, EC 3.6.1.11, 3.6.1.40). Catalysed by exopolyphosphatase / guanosine-5'-triphosphate,3'-diphosphate pyrophosphatase: ppx-gppA (SMD11_2996), ppx-gppA (SMD11_4116), ppx-gppA (SMD11_6229).
* Guanosine 3',5'-bis(diphosphate) <=> GDP. Guanosine 3',5'-bis(diphosphate) + H2O <=> GDP + Diphosphate (R00336, EC 3.1.7.2). Catalysed by GTP diphosphokinase / guanosine-3',5'-bis(diphosphate) 3'-diphosphatase: relA.
* GTP => 3',5'-Cyclic GMP. GTP <=> 3',5'-Cyclic GMP + Diphosphate (R00434, EC 4.6.1.1). Catalysed by adenylate cyclase: SMD11_2564; adenylate cyclase, class 2: SMD11_2605.
* IDP <=> ITP. ATP + IDP <=> ADP + ITP (R00722, EC 2.7.4.6). Catalysed by nucleoside-diphosphate kinase: SMD11_4533.
* ITP => IMP. ITP + H2O <=> IMP + Diphosphate (R00720, EC 3.6.1.66). Catalysed by XTP/dITP diphosphohydrolase: rdgB.
* XTP => Xanthosine 5'-phosphate. XTP + H2O <=> Xanthosine 5'-phosphate + Diphosphate (R02720, EC 3.6.1.66). Catalysed by XTP/dITP diphosphohydrolase: rdgB.
* dIDP <=> dITP. ATP + dIDP <=> ADP + dITP (R03530, EC 2.7.4.6). Catalysed by nucleoside-diphosphate kinase: SMD11_4533.
* dITP => 2'-Deoxyinosine 5'-phosphate. dITP + H2O <=> 2'-Deoxyinosine 5'-phosphate + Diphosphate (R03531, EC 3.6.1.66). Catalysed by XTP/dITP diphosphohydrolase: rdgB.
* 2',3'-Cyclic AMP => 3'-AMP. 2',3'-Cyclic AMP + H2O <=> 3'-AMP (R03537, EC 3.1.4.16). Catalysed by 2',3'-cyclic-nucleotide 2'-phosphodiesterase / 3'-nucleotidase: cpdB (SMD11_5042).
* 3'-AMP => Adenosine. 3'-AMP + H2O <=> Adenosine + Orthophosphate (R01562, EC 3.1.3.6). Catalysed by 2',3'-cyclic-nucleotide 2'-phosphodiesterase / 3'-nucleotidase: cpdB.
* 2',3'-Cyclic GMP => Guanosine 3'-phosphate. 2',3'-Cyclic GMP + H2O <=> Guanosine 3'-phosphate (R05135, EC 3.1.4.16). Catalysed by 2',3'-cyclic-nucleotide 2'-phosphodiesterase / 3'-nucleotidase: cpdB.
* Guanosine 3'-phosphate => Guanosine. Guanosine 3'-phosphate + H2O <=> Guanosine + Orthophosphate (R02148, EC 3.1.3.6). Catalysed by 2',3'-cyclic-nucleotide 2'-phosphodiesterase / 3'-nucleotidase: cpdB.
* Sulfate => Adenylyl sulfate. ATP + Sulfate <=> Diphosphate + Adenylyl sulfate (R00529, EC 2.7.7.4). Catalysed by bifunctional enzyme CysN/CysC: cysNC (SMD11_1682); sulfate adenylyltransferase subunit 1: cysN (SMD11_1484), cysN (SMD11_6713); sulfate adenylyltransferase subunit 2: cysD (SMD11_1483), cysD (SMD11_1683), cysD (SMD11_6712).
* Adenylyl sulfate => 3'-Phosphoadenylyl sulfate. ATP + Adenylyl sulfate <=> ADP + 3'-Phosphoadenylyl sulfate (R00509, EC 2.7.1.25). Catalysed by adenylylsulfate kinase: cysC (SMD11_1482), cysC (SMD11_6711); bifunctional enzyme CysN/CysC: cysNC.
* Adenylyl sulfate => P1,P4-Bis(5'-adenosyl)tetraphosphate. Adenylyl sulfate + ATP <=> Sulfate + P1,P4-Bis(5'-adenosyl)tetraphosphate (R01618, EC 2.7.7.53). Catalysed by ATP adenylyltransferase: SMD11_5501.

## Modules complete in this genome
* De novo purine biosynthesis, PRPP + glutamine => IMP (M00048)
* Adenine ribonucleotide biosynthesis, IMP => ADP,ATP (M00049)
* Guanine ribonucleotide biosynthesis, IMP => GDP,GTP (M00050)
* Deoxyribonucleotide biosynthesis, ADP/GDP/CDP/UDP => dATP/dGTP/dCTP/dUTP (M00053)
* PRPP biosynthesis, ribose-5P => PRPP (M00005)
* Purine degradation, xanthine => urea (M00546)
* Adenine ribonucleotide degradation, AMP => Urate (M00958)
